Sphingolipid metabolism in Herpetotheres cachinnans

Class: Lipid metabolism. Proteins placed by automatic annotation (unreviewed entries).

Member: sphingomyelin phosphodiesterase (EC 3.1.4.12). Genes: Smpd3 (HERCAC_R00471, A0A7L0GIG7)
  a sphingomyelin + H2O = phosphocholine + an N-acylsphing-4-enine + H(+) [RHEA:19253]
  an N-(acyl)-sphingosylphosphocholine + H2O = an N-acyl-sphingoid base + phosphocholine + H(+) [RHEA:45300]
  1-O-octadecyl-sn-glycero-3-phosphocholine + H2O = 1-O-octadecyl-sn-glycerol + phosphocholine + H(+) [RHEA:39923]
  a sphingosylphosphocholine + H2O = a sphingoid base + phosphocholine + H(+) [RHEA:45296]
  1-hexadecanoyl-sn-glycero-3-phosphocholine + H2O = 1-hexadecanoyl-sn-glycerol + phosphocholine + H(+) [RHEA:41119]
  N-(hexadecanoyl)-sphing-4-enine-1-phosphocholine + H2O = N-hexadecanoylsphing-4-enine + phosphocholine + H(+) [RHEA:45644]
  N-(tetracosanoyl)-sphing-4-enine-1-phosphocholine + H2O = N-tetracosanoyl-sphing-4-enine + phosphocholine + H(+) [RHEA:45324]
  N-(15Z-tetracosenoyl)sphing-4-enine-1-phosphocholine + H2O = N-(15Z-tetracosenoyl)-sphing-4-enine + phosphocholine + H(+) [RHEA:45320]
Member: ceramidase (EC 3.5.1.23). Genes: Acer2 (HERCAC_R06774, A0A7L0G9M9), Acer3 (HERCAC_R07355, A0A7L0GW55), Acer1 (HERCAC_R10198, A0A7L0H367)
  an N-acylsphing-4-enine + H2O = sphing-4-enine + a fatty acid [RHEA:20856]
  N-(9Z-octadecenoyl)-sphing-4-enine + H2O = sphing-4-enine + (9Z)-octadecenoate [RHEA:41299]
  an N-acylsphinganine + H2O = sphinganine + a fatty acid [RHEA:33551]
Member. Genes: Cers6 (HERCAC_R09031, A0A7L0G0W6), Cers3 (HERCAC_R08334, A0A7L0GGS9), Cers1 (HERCAC_R08372, A0A7L0GYU2), Cers4 (HERCAC_R02331, A0A7L0GZJ7), Cers5 (HERCAC_R01083, A0A7L0H313), Cers2 (HERCAC_R11092, A0A7L0H4G2)
  sphinganine + octadecanoyl-CoA = N-(octadecanoyl)-sphinganine + CoA + H(+) [RHEA:36547]
Member. Genes: Ugcg (HERCAC_R14850, A0A7L0H2W9)
  UDP-alpha-D-xylose + an N-acylsphing-4-enine = a beta-D-xylosyl-(1<->1')-N-acylsphing-4-enine + UDP + H(+) [RHEA:70243]
  N-(9Z-octadecenoyl)-sphing-4-enine + UDP-alpha-D-xylose = beta-D-xylosyl-(1<->1')-N-(9Z-octadecenoyl)-sphing-4-enine + UDP + H(+) [RHEA:70247]
Other members. Genes: Sptssb_1 (HERCAC_R06876, A0A7L0GHT5), Sptssb_0 (HERCAC_R03952, A0A7L0GJR0)
